fatty acid elongation -- saturated in Chlorella ohadii
Subsystem of Chlorella Ohadii GEM (fayazsoleymani/c_ohadii_GEM), a genome-scale metabolic model of Chlorella ohadii. It holds 4 reactions and 7 genes.

- (Z,Z)-biliverdin-IX alpha + 4 H+ + 4 Reduced-ferredoxins → (2R,3Z)-phycocyanobilin + 4 Oxidized-ferredoxins in the cytoplasm. phycocyanobilin:ferredoxin oxidoreductase (EC 1.3.7.5), encoded by KAI7844580.1.
- oxygen + Palmitoyl-ACPs + 2 H+ + 2 Reduced-ferredoxins → Palmitoleoyl-ACPs + 2 H2O + 2 Oxidized-ferredoxins in the cytoplasm. stearoyl-[acp] 9-desaturase;palmitoyl-[acyl-carrier-protein] 9-desaturase (EC 1.14.19.2), encoded by KAI7835365.1 and KAI7842369.1.
- Acetoacetyl-ACPs + H+ + NADPH → NADP+ + Beta-3-hydroxybutyryl-ACPs in the mitochondrion. acetoacetyl-[acp] reductase;acetoacyl-[acp] reductase;acetoacetyl-[acyl-carrier-protein]:NADPH+ oxidoreductase;acetoacetyl-[acyl-carrier protein] reductase (EC 1.1.1.100), encoded by KAI7836863.1 or KAI7842249.1.
- H+ + L-cysteate → CO2 + taurine in the cytoplasm. cysteate decarboxylase (EC 4.1.1.122), encoded by KAI7839398.1 or KAI7843098.1.